Organism: Talaromyces islandicus. Proteins placed by automatic annotation (unreviewed entries).

Sub-pathway: glutathione from L-cysteine and L-glutamate
Step 1 of 2: glutamate--cysteine ligase (EC 6.3.2.2). Genes: PISL3812_03163 (A0A0U1LUB1)
  L-cysteine + L-glutamate + ATP = gamma-L-glutamyl-L-cysteine + ADP + phosphate + H(+) [RHEA:13285]
Step 2 of 2: glutathione synthase (EC 6.3.2.3). Genes: PISL3812_01750 (A0A0U1LQF0), PISL3812_05642 (A0A0U1M0S9)
  gamma-L-glutamyl-L-cysteine + glycine + ATP = glutathione + ADP + phosphate + H(+) [RHEA:13557]

Not placed at a step:
Other members. Genes: PISL3812_02999 (A0A0U1LT88)

Pathway: glutathione biosynthesis (sulfur metabolism) in Talaromyces islandicus.
